Organism: Homo sapiens
Modification: phosphorylation
Evidence: text mining, prediction, high-throughput screens or automatic expansion of pathway diagrams; not curated as such by hand; the effect may be indirect

Proteins and sites reported downstream:
NOS3: Ser1177 [REACH; PMID 24887083]
RPS6KB1: Thr412 [REACH; PMID 29163161]

Upstream protein: TXNL1
Protein name: Thioredoxin-like protein 1